EMBL GEMs Thermodesulforhabdus norvegica DSM 9990: Oxidative Phosphorylation
Organism: Thermodesulforhabdus norvegica DSM 9990
3 reactions and 4 genes.
The model file names no subsystems; reactions are grouped by the subsystem or pathway that their identifiers have in BiGG, VMH, KEGG or MetaCyc, so a group may be only a fragment of its pathway.

reaction | equation | compartment | EC | gene rule | PMID
NADPH Quinone Reductase (Menaquinone-8) | H+ + Menaquinone 8 + NADPH => Menaquinol 8 + NADP+ | cytosol | - | WP_093393988.1 and WP_093394476.1 | -
Thioredoxin reductase (NADPH) | H+ + NADPH + Oxidized thioredoxin => NADP+ + Reduced thioredoxin | cytosol | 1.8.1.9 | WP_093393720.1 or WP_093394285.1 | -
Thiosulfate Dehydrogenase Demethylmenaquinol 8  periplasm | 2-Demethylmenaquinol 8 [cytosol] + 2 H+ [periplasm] + Thiosulfate [periplasm] => 2-Demethylmenaquinone 8 [cytosol] + 2 H+ [cytosol] + Hydrogen sulfide [periplasm] + Sulfite [periplasm] | several | - | - | -